Planococcus koreensis OC-PG-Soil

Carbohydrate-active enzymes of this genome, by CAZy family (locus or protein name [GenBank protein]).
Taxonomy ID: 112331
Lineage: cellular organisms; Bacteria; Bacillati; Bacillota; Bacilli; Caryophanales; Caryophanaceae; Planococcus
Glycoside Hydrolases (GH) in 14 proteins; GlycosylTransferases (GT) in 26 proteins; Carbohydrate Esterases (CE) in 2 proteins; Carbohydrate-Binding Modules (CBM) in 8 proteins

GH3 (1): ACM1PH_13780 [XOO55196.1]
GH13 (4): ACM1PH_12350 (fragment) [XOO54955.1]; ACM1PH_05085 [XOO56791.1]; ACM1PH_14020 [XOO55237.1]; ACM1PH_14050 [XOO55242.1]
GH32 (2): ACM1PH_09500 [XOO54503.1]; ACM1PH_01065 [XOO56109.1]
GH35 (1): ACM1PH_14170 [XOO55265.1]
GH36 (1): ACM1PH_14165 [XOO55264.1]
GH42 (1): ACM1PH_14180 [XOO55267.1]
GH73 (2): ACM1PH_06895 [XOO57115.1]; ACM1PH_06130 [XOO56978.1]
GH171 (1): ACM1PH_13785 [XOO55197.1]
GT1 (3): ACM1PH_06325 (PssE) (fragment) [XOO57016.1]; ACM1PH_14500 [XOO55319.1]; ACM1PH_06330 (PssD) (fragment) [XOO57017.1]
GT2 (7): ACM1PH_06295 (fragment) [XOO57010.1]; ACM1PH_06275 (fragment) [XOO57006.1]; ACM1PH_05680 [XOO56894.1]; ACM1PH_05860 [XOO56927.1]; ACM1PH_08815 [XOO57446.1]; ACM1PH_06285 (fragment) [XOO57008.1]; ACM1PH_12875 [XOO55048.1]
GT4 (10): ACM1PH_14495 [XOO55318.1]; ACM1PH_06320 (fragment) [XOO57015.1]; ACM1PH_02420 (BshA) [XOO56323.1]; ACM1PH_06685 (fragment) [XOO57077.1]; ACM1PH_06315 [XOO57014.1]; ACM1PH_06690 (fragment) [XOO57078.1]; ACM1PH_06720 [XOO57082.1]; ACM1PH_05710 [XOO56899.1]; ACM1PH_06710 (fragment) [XOO57080.1]; ACM1PH_13340 [XOO55131.1]
GT5 (1): ACM1PH_12380 (GlgA) [XOO54960.1]
GT26 (1): ACM1PH_06890 [XOO57114.1]
GT51 (1): ACM1PH_02355 [XOO56312.1]
GT119 (2): ACM1PH_04540 [XOO56703.1]; ACM1PH_13390 [XOO55139.1]
GT128 (1): ACM1PH_06305 (fragment) [XOO57012.1]
CE4+CBM50+CBM50+CBM50 (1): ACM1PH_05655 [XOO57560.1]
CE9 (1): ACM1PH_13795 (NagA) [XOO55198.1]
CBM48+GH13 (1): ACM1PH_12345 (fragment) [XOO54954.1]
CBM50 (5): ACM1PH_02610 [XOO56358.1]; ACM1PH_08840 [XOO57450.1]; ACM1PH_10325 [XOO54648.1]; ACM1PH_12690 [XOO55015.1]; ACM1PH_18390 [XOO55915.1]
CBM50+CBM50+CBM50+CBM50 (1): ACM1PH_12235 [XOO54937.1]